# Pantothenate and CoA biosynthesis - Fusobacterium ulcerans
KEGG pathway ful00770
Organism: Fusobacterium ulcerans (Prokaryotes > Bacteria > Fusobacteriota > Fusobacterium)
Genes are placed on KEGG's reference pathway by orthology. The organism may not use every step.
Class: Metabolism > Metabolism of cofactors and vitamins

Coenzyme A biosynthesis, pantothenate => CoA (module M00120, complete in this genome)
(1) Pantothenate => D-4'-Phosphopantothenate. ATP + Pantothenate <=> ADP + D-4'-Phosphopantothenate (R03018, EC 2.7.1.33). Catalysed by type III pantothenate kinase: C4N20_02980.
(2) D-4'-Phosphopantothenate => (R)-4'-Phosphopantothenoyl-L-cysteine. CTP + D-4'-Phosphopantothenate + L-Cysteine <=> CMP + Diphosphate + (R)-4'-Phosphopantothenoyl-L-cysteine (R04231, EC 6.3.2.5). Catalysed by phosphopantothenoylcysteine decarboxylase / phosphopantothenate---cysteine ligase: coaBC (C4N20_13225).
(3) (R)-4'-Phosphopantothenoyl-L-cysteine => Pantetheine 4'-phosphate. (R)-4'-Phosphopantothenoyl-L-cysteine <=> Pantetheine 4'-phosphate + CO2 (R03269, EC 4.1.1.36). Catalysed by phosphopantothenoylcysteine decarboxylase / phosphopantothenate---cysteine ligase: coaBC.
(4) Pantetheine 4'-phosphate <=> Dephospho-CoA. ATP + Pantetheine 4'-phosphate <=> Diphosphate + Dephospho-CoA (R03035, EC 2.7.7.3). Catalysed by pantetheine-phosphate adenylyltransferase: C4N20_08765.
(5) Dephospho-CoA => CoA. ATP + Dephospho-CoA <=> ADP + CoA (R00130, EC 2.7.1.24). Catalysed by dephospho-CoA kinase: C4N20_03820.

Further reactions
  2-Dehydropantoate <=> (R)-Pantoate. (R)-Pantoate + NADP+ <=> 2-Dehydropantoate + NADPH + H+ (R02472, EC 1.1.1.169). Catalysed by 2-dehydropantoate 2-reductase: C4N20_13635.
  L-Valine <=> 3-Methyl-2-oxobutanoic acid. L-Valine + 2-Oxoglutarate <=> 3-Methyl-2-oxobutanoic acid + L-Glutamate (R01214, EC 2.6.1.42). Catalysed by branched-chain amino acid aminotransferase: C4N20_04530.
  Pantetheine 4'-phosphate <=> Dephospho-CoA. Dephospho-CoA + H2O <=> Pantetheine 4'-phosphate + AMP (R03036, EC 3.6.1.9). Catalysed by nucleoside triphosphate diphosphatase: C4N20_06255.
  CoA + Apo-[acyl-carrier protein] => Acyl-carrier protein + Adenosine 3',5'-bisphosphate. CoA + Apo-[acyl-carrier protein] <=> Adenosine 3',5'-bisphosphate + Acyl-carrier protein (R01625, EC 2.7.8.7). Catalysed by holo-[acyl-carrier protein] synthase: acpS (C4N20_09010).
  (R)-2,3-Dihydroxy-3-methylbutanoate => 3-Methyl-2-oxobutanoic acid. (R)-2,3-Dihydroxy-3-methylbutanoate <=> 3-Methyl-2-oxobutanoic acid + H2O (R04441, EC 4.2.1.9). Catalysed by dihydroxy-acid dehydratase: ilvD (C4N20_06360).
  5,6-Dihydrouracil <=> Uracil. 5,6-Dihydrouracil + NAD+ <=> Uracil + NADH + H+ (R00977, EC 1.3.1.1). Catalysed by dihydropyrimidine dehydrogenase (NAD+) subunit PreA: C4N20_09740.
  5,6-Dihydrouracil => 3-Ureidopropionate. 5,6-Dihydrouracil + H2O <=> 3-Ureidopropionate (R02269, EC 3.5.2.2). Catalysed by dihydropyrimidinase: hydA (C4N20_09710).
  Pantetheine => Pantetheine 4'-phosphate. ATP + Pantetheine <=> ADP + Pantetheine 4'-phosphate (R02971, EC 2.7.1.33). Catalysed by type III pantothenate kinase: C4N20_02980.
  N-((R)-Pantothenoyl)-L-cysteine => (R)-4'-Phosphopantothenoyl-L-cysteine. ATP + N-((R)-Pantothenoyl)-L-cysteine <=> ADP + (R)-4'-Phosphopantothenoyl-L-cysteine (R04391, EC 2.7.1.33). Catalysed by type III pantothenate kinase: C4N20_02980.

Modules complete in this genome
  Coenzyme A biosynthesis, pantothenate => CoA (M00120)
